Regulon: Eucgr.D01054 targets (part 5 of 6)
Species: Eucalyptus grandis
Database: PlantRegMap
Method: promoter scan with the factor's binding motif, no further support

Genes with the motif in their promoter, continued:
Eucgr.J00117, Eucgr.C01280, Eucgr.E01869, Eucgr.G01930, Eucgr.F03152, Eucgr.L01047, Eucgr.F04275, Eucgr.L02668, Eucgr.J00171, Eucgr.A01804, Eucgr.D02604, Eucgr.A02503, Eucgr.C04009, Eucgr.J02281, Eucgr.I01700, Eucgr.B02031, Eucgr.I02271, Eucgr.I01926, Eucgr.D01855, Eucgr.G03029, Eucgr.B03322, Eucgr.H04731, Eucgr.H00591, Eucgr.D00575, Eucgr.D00190,
Eucgr.K01626, Eucgr.B01280, Eucgr.B03492, Eucgr.H03669, Eucgr.K01409, Eucgr.K01447, Eucgr.K03211, Eucgr.K00303, Eucgr.K03179, Eucgr.F02543, Eucgr.A00405, Eucgr.D00106, Eucgr.I02310, Eucgr.K00761, Eucgr.G01224, Eucgr.J01402, Eucgr.G03183, Eucgr.I00594, Eucgr.H04124, Eucgr.L00744, Eucgr.E00201, Eucgr.E04061, Eucgr.K02237, Eucgr.H03075, Eucgr.F03366,
Eucgr.C02980, Eucgr.J00907, Eucgr.A02721, Eucgr.B00401, Eucgr.I00090, Eucgr.F03628, Eucgr.D01923, Eucgr.G03104, Eucgr.B00744, Eucgr.J02470, Eucgr.E02046, Eucgr.H04106, Eucgr.C02013, Eucgr.K03019, Eucgr.A01315, Eucgr.C03706, Eucgr.F00546, Eucgr.J02389, Eucgr.L00722, Eucgr.G00482, Eucgr.L03216, Eucgr.G02317, Eucgr.E00645, Eucgr.F00227, Eucgr.G00863,
Eucgr.F03767, Eucgr.C02962, Eucgr.F02815, Eucgr.A01823, Eucgr.H04664, Eucgr.B03110, Eucgr.C03045, Eucgr.K02024, Eucgr.K03424, Eucgr.C00333, Eucgr.E02484, Eucgr.C01705, Eucgr.I02274, Eucgr.E01253, Eucgr.H02334, Eucgr.H00962, Eucgr.F02528, Eucgr.F01515, Eucgr.A01920, Eucgr.L03012, Eucgr.H01629, Eucgr.I01797, Eucgr.A02268, Eucgr.H04059, Eucgr.K03581,
Eucgr.B03129, Eucgr.I00343, Eucgr.D01598, Eucgr.C02704, Eucgr.F00168, Eucgr.G02416, Eucgr.A02388, Eucgr.B00699, Eucgr.C03926, Eucgr.J01413, Eucgr.G02511, Eucgr.J02704, Eucgr.J01906, Eucgr.F02341, Eucgr.F03226, Eucgr.L02367, Eucgr.A01456, Eucgr.F01752, Eucgr.D00351, Eucgr.A02054, Eucgr.K02998, Eucgr.C03849, Eucgr.E02907, Eucgr.F02277, Eucgr.E01218,
Eucgr.F01994, Eucgr.G02878, Eucgr.A01656, Eucgr.J01436, Eucgr.G02813, Eucgr.K03514, Eucgr.D01252, Eucgr.J00487, Eucgr.G00550, Eucgr.D01334, Eucgr.E01476, Eucgr.G00771, Eucgr.J02694, Eucgr.G02575, Eucgr.K02133, Eucgr.K02900, Eucgr.J00015, Eucgr.G00082, Eucgr.C02952, Eucgr.D01959, Eucgr.B01773, Eucgr.D02433, Eucgr.K00456, Eucgr.J00924, Eucgr.K01528,
Eucgr.J00419, Eucgr.F00507, Eucgr.H04717, Eucgr.G02447, Eucgr.F01561, Eucgr.F03435, Eucgr.H04378, Eucgr.C00586, Eucgr.G02452, Eucgr.L01603, Eucgr.G02469, Eucgr.L02582, Eucgr.C01114, Eucgr.E04011, Eucgr.B00620, Eucgr.J01643, Eucgr.A02065, Eucgr.F02320, Eucgr.B01735, Eucgr.K00773, Eucgr.G03032, Eucgr.F02608, Eucgr.E02252, Eucgr.K02234, Eucgr.G02966,
Eucgr.D01928, Eucgr.D02512, Eucgr.J01628, Eucgr.I00342, Eucgr.H00133, Eucgr.F03713, Eucgr.E02013, Eucgr.I01576, Eucgr.F03415, Eucgr.G02852, Eucgr.J00166, Eucgr.D00702, Eucgr.I01828, Eucgr.K02091, Eucgr.E04078, Eucgr.D00851, Eucgr.A02737, Eucgr.L02325, Eucgr.J02351, Eucgr.J01291, Eucgr.A00035, Eucgr.A01861, Eucgr.G03088, Eucgr.H00583, Eucgr.B02925,
Eucgr.F03304, Eucgr.K01783, Eucgr.H03272, Eucgr.G01446, Eucgr.D01383, Eucgr.B00390, Eucgr.J03118, Eucgr.C02856, Eucgr.K02125, Eucgr.K01183, Eucgr.A02225, Eucgr.F01727, Eucgr.J00333, Eucgr.J00395, Eucgr.G03402, Eucgr.H04082, Eucgr.A02137, Eucgr.H00909, Eucgr.K03438, Eucgr.A01572, Eucgr.H00308, Eucgr.J00272, Eucgr.F03203, Eucgr.D01500, Eucgr.A01753,
Eucgr.L02715, Eucgr.I01514, Eucgr.L01234, Eucgr.A00646, Eucgr.H00135, Eucgr.F03770, Eucgr.C01251, Eucgr.H02304, Eucgr.G01247, Eucgr.F01632, Eucgr.K01803, Eucgr.E00351, Eucgr.C03683, Eucgr.I00431, Eucgr.H03532, Eucgr.K01074, Eucgr.K02971, Eucgr.G03356, Eucgr.D01853, Eucgr.B03826, Eucgr.L00876, Eucgr.F02160, Eucgr.C01247, Eucgr.C00244, Eucgr.D02068,
Eucgr.E00594, Eucgr.G02520, Eucgr.J02063, Eucgr.E04153, Eucgr.B00708, Eucgr.B01432, Eucgr.D02642, Eucgr.H03960, Eucgr.D01779, Eucgr.F04138, Eucgr.H02812, Eucgr.G02886, Eucgr.J00650, Eucgr.F01316, Eucgr.J03078, Eucgr.H02606, Eucgr.B02636, Eucgr.K02547, Eucgr.F01365, Eucgr.G00484, Eucgr.G02553, Eucgr.E01315, Eucgr.K01806, Eucgr.A01213, Eucgr.I02690,
Eucgr.F01623, Eucgr.D01681, Eucgr.J02293, Eucgr.A01868, Eucgr.C01854, Eucgr.C00196, Eucgr.H01502, Eucgr.E02250, Eucgr.G01830, Eucgr.C03023, Eucgr.C01760, Eucgr.D00897, Eucgr.H01672, Eucgr.G02396, Eucgr.F03696, Eucgr.J00059, Eucgr.H04787, Eucgr.I00193, Eucgr.B01453, Eucgr.E03170, Eucgr.A01478, Eucgr.H01662, Eucgr.I01691, Eucgr.J00350, Eucgr.K03510,
Eucgr.K02684, Eucgr.H04099, Eucgr.J00815, Eucgr.H02230, Eucgr.L02491, Eucgr.L01673, Eucgr.E01056, Eucgr.C02586, Eucgr.I01266, Eucgr.K00923, Eucgr.J00728, Eucgr.B03067, Eucgr.H01425, Eucgr.C03925, Eucgr.B00867, Eucgr.E00234, Eucgr.I00763, Eucgr.A01659, Eucgr.K03253, Eucgr.K03542, Eucgr.B00628, Eucgr.L01589, Eucgr.H05086, Eucgr.J01549, Eucgr.H00210,
Eucgr.F02686, Eucgr.H03561, Eucgr.K03343, Eucgr.G01088, Eucgr.J02253, Eucgr.A00258, Eucgr.J02887, Eucgr.F00504, Eucgr.B00865, Eucgr.H00453, Eucgr.H03579, Eucgr.H00034, Eucgr.G03362, Eucgr.D01672, Eucgr.C03760, Eucgr.C02218, Eucgr.H05038, Eucgr.D00718, Eucgr.C00911, Eucgr.F02354, Eucgr.B04013, Eucgr.B00477, Eucgr.E01604, Eucgr.F02978, Eucgr.K02463,
Eucgr.H01908, Eucgr.K02913, Eucgr.K01281, Eucgr.I01272, Eucgr.C02724, Eucgr.E00065, Eucgr.I00917, Eucgr.J03040, Eucgr.H04259, Eucgr.K02247, Eucgr.E03224, Eucgr.B02683, Eucgr.K03372, Eucgr.K00750, Eucgr.C03020, Eucgr.J01077, Eucgr.H03340, Eucgr.G02815, Eucgr.D01627, Eucgr.E00133, Eucgr.H05076, Eucgr.L00292, Eucgr.C03791, Eucgr.G02607, Eucgr.C00289,
Eucgr.E00053, Eucgr.D00465, Eucgr.J00639, Eucgr.K02281, Eucgr.G00474, Eucgr.J03169, Eucgr.E01051, Eucgr.E00006, Eucgr.C02641, Eucgr.I02375, Eucgr.D02099, Eucgr.D02303, Eucgr.F02881, Eucgr.E03247, Eucgr.I01389, Eucgr.C01500, Eucgr.K01542, Eucgr.F02695, Eucgr.B02552, Eucgr.F03108, Eucgr.A01441, Eucgr.D02322, Eucgr.J02008, Eucgr.L02086, Eucgr.L00985,
Eucgr.F03024, Eucgr.J00297, Eucgr.I02350, Eucgr.K02517, Eucgr.F00238, Eucgr.D00317, Eucgr.C03811, Eucgr.A02748, Eucgr.C02967, Eucgr.G00442, Eucgr.B03165, Eucgr.C02728, Eucgr.A02255, Eucgr.D01844, Eucgr.L01633, Eucgr.A02394, Eucgr.E02667, Eucgr.J00371, Eucgr.I02703, Eucgr.I01796, Eucgr.A01429, Eucgr.H03426, Eucgr.C02950, Eucgr.F00361, Eucgr.B03731,
Eucgr.C01304, Eucgr.B03578, Eucgr.F03867, Eucgr.C04161, Eucgr.D01099, Eucgr.B00768, Eucgr.B02040, Eucgr.E03318, Eucgr.E00356, Eucgr.E03464, Eucgr.F02125, Eucgr.G00161, Eucgr.I00780, Eucgr.H00736, Eucgr.K01971, Eucgr.H04025, Eucgr.F03338, Eucgr.F02202, Eucgr.G01123, Eucgr.E01004, Eucgr.L00043, Eucgr.F01956, Eucgr.C02687, Eucgr.H00431, Eucgr.B00385,
Eucgr.E00288, Eucgr.C02458, Eucgr.G00254, Eucgr.H01455, Eucgr.H00754, Eucgr.C00132, Eucgr.B01759, Eucgr.C01678, Eucgr.C03557, Eucgr.C01811, Eucgr.L01181, Eucgr.J02613, Eucgr.A00995, Eucgr.D01162, Eucgr.H04426, Eucgr.I02468, Eucgr.G02302, Eucgr.D01523, Eucgr.C01849, Eucgr.K02113, Eucgr.K00402, Eucgr.K02663, Eucgr.F00490, Eucgr.F02185, Eucgr.F03464,
Eucgr.C02137, Eucgr.J00341, Eucgr.A00118, Eucgr.J00498, Eucgr.K00267, Eucgr.B03585, Eucgr.F02465, Eucgr.B03583, Eucgr.F01462, Eucgr.A00170, Eucgr.E03676, Eucgr.G02811, Eucgr.D00416, Eucgr.F02176, Eucgr.K01201, Eucgr.K01902, Eucgr.F01571, Eucgr.H00227, Eucgr.E01255, Eucgr.F01183, Eucgr.A01771, Eucgr.G01510, Eucgr.L00579, Eucgr.C03887, Eucgr.H04335,
Eucgr.K02893, Eucgr.F02902, Eucgr.D01372, Eucgr.I01408, Eucgr.K03005, Eucgr.K01761, Eucgr.H01053, Eucgr.E02414, Eucgr.J01999, Eucgr.G02455, Eucgr.E01880, Eucgr.L01158, Eucgr.C03413, Eucgr.H04824, Eucgr.F03925, Eucgr.C00792, Eucgr.F02152, Eucgr.J01074, Eucgr.E00094, Eucgr.K02485, Eucgr.D00882, Eucgr.A02593, Eucgr.F00926, Eucgr.B02759, Eucgr.H04304,
Eucgr.D01440, Eucgr.C02286, Eucgr.H00206, Eucgr.L02198, Eucgr.I01543, Eucgr.B03551, Eucgr.H02634, Eucgr.L03246, Eucgr.H03119, Eucgr.J00962, Eucgr.K01047, Eucgr.I01584, Eucgr.E02403, Eucgr.C01003, Eucgr.J01939, Eucgr.C00801, Eucgr.B02140, Eucgr.J02612, Eucgr.I01531, Eucgr.G00412, Eucgr.J02434, Eucgr.F02369, Eucgr.H01781, Eucgr.F02248, Eucgr.C02401,
Eucgr.H02298, Eucgr.B01853, Eucgr.F02634, Eucgr.A00135, Eucgr.L02261, Eucgr.G02060, Eucgr.K00048, Eucgr.A01166, Eucgr.B02412, Eucgr.K02698, Eucgr.K03054, Eucgr.J01849, Eucgr.H02886, Eucgr.H01105, Eucgr.B01951, Eucgr.G02354, Eucgr.B03001, Eucgr.F04149, Eucgr.C00121, Eucgr.E00069, Eucgr.G02313, Eucgr.H03801, Eucgr.L01372, Eucgr.H02549, Eucgr.I00676,
Eucgr.I01615, Eucgr.H04679, Eucgr.G01023, Eucgr.E02955, Eucgr.G03226, Eucgr.B01932, Eucgr.F00016, Eucgr.B02566, Eucgr.H01380, Eucgr.L01274, Eucgr.B01140, Eucgr.L00740, Eucgr.F04130, Eucgr.C00525, Eucgr.G01165, Eucgr.C02612, Eucgr.D01359, Eucgr.K02992, Eucgr.B02387, Eucgr.F03827, Eucgr.C00731, Eucgr.L03338, Eucgr.K00434, Eucgr.E03871, Eucgr.K01964,
Eucgr.K02821, Eucgr.K02534, Eucgr.J02163, Eucgr.L01629, Eucgr.K00566, Eucgr.K02981, Eucgr.F03570, Eucgr.A02920, Eucgr.B02126, Eucgr.F02897, Eucgr.E00341, Eucgr.K01339, Eucgr.B00177, Eucgr.B02024, Eucgr.J02215, Eucgr.K03199, Eucgr.F02372, Eucgr.E00415, Eucgr.B03684, Eucgr.F00341, Eucgr.A02718, Eucgr.I00066, Eucgr.D00840, Eucgr.C03374, Eucgr.B00542,
Eucgr.B00632, Eucgr.C02618, Eucgr.F04244, Eucgr.E03614, Eucgr.L01093, Eucgr.F01618, Eucgr.E00281, Eucgr.C01450, Eucgr.B01419, Eucgr.F03709, Eucgr.G03028, Eucgr.C03802, Eucgr.D01621, Eucgr.I01782, Eucgr.G02851, Eucgr.G01954, Eucgr.J00327, Eucgr.K01474, Eucgr.L01754, Eucgr.C03167, Eucgr.E01007, Eucgr.E01564, Eucgr.F00497, Eucgr.H03344, Eucgr.A02456,
Eucgr.D01042, Eucgr.B01920, Eucgr.K01094, Eucgr.L02024, Eucgr.I02017, Eucgr.B02722, Eucgr.K02943, Eucgr.I01723, Eucgr.B01700, Eucgr.F01847, Eucgr.C00026, Eucgr.D00841, Eucgr.D02550, Eucgr.H04814, Eucgr.H02911, Eucgr.I01832, Eucgr.F01458, Eucgr.F02680, Eucgr.L03357, Eucgr.A02978, Eucgr.H03614, Eucgr.C02384, Eucgr.K01184, Eucgr.I02322, Eucgr.A00475,
Eucgr.J00398, Eucgr.L03451, Eucgr.A00759, Eucgr.I01530, Eucgr.A00691, Eucgr.F02303, Eucgr.G03116, Eucgr.I01574, Eucgr.L02894, Eucgr.J00926, Eucgr.H02338, Eucgr.F00363, Eucgr.A02384, Eucgr.J03053, Eucgr.I00948, Eucgr.B02233, Eucgr.F00371, Eucgr.A01839, Eucgr.H04186, Eucgr.A00357, Eucgr.L03417, Eucgr.J00186, Eucgr.I01862, Eucgr.B01630, Eucgr.C01371,
Eucgr.H04154, Eucgr.F04434, Eucgr.G00787, Eucgr.G02366, Eucgr.F01976, Eucgr.J00209, Eucgr.F03042, Eucgr.E01598, Eucgr.A00224, Eucgr.J00451, Eucgr.D01308, Eucgr.K02164, Eucgr.G02805, Eucgr.L01045, Eucgr.J01888, Eucgr.D01749, Eucgr.L02646, Eucgr.K03446, Eucgr.A00949, Eucgr.H01035, Eucgr.H00557, Eucgr.E02504, Eucgr.J01512, Eucgr.E00572, Eucgr.A02765,
Eucgr.H03682, Eucgr.J01522, Eucgr.F03933, Eucgr.F01953, Eucgr.J01190, Eucgr.K01228, Eucgr.I02352, Eucgr.B03305, Eucgr.B00142, Eucgr.I00122, Eucgr.K02659, Eucgr.A02508, Eucgr.B02000, Eucgr.F04274, Eucgr.D02575, Eucgr.F02403, Eucgr.F02052, Eucgr.E03884, Eucgr.A02088, Eucgr.J01431, Eucgr.G02557, Eucgr.D00422, Eucgr.K01385, Eucgr.B02760, Eucgr.J03180,
Eucgr.I01381, Eucgr.C04180, Eucgr.L02072, Eucgr.B01385, Eucgr.K02807, Eucgr.I00819, Eucgr.F03520, Eucgr.G01985, Eucgr.J00737, Eucgr.H04435, Eucgr.D02250, Eucgr.B01241, Eucgr.A00130, Eucgr.I00731, Eucgr.L01501, Eucgr.I01018, Eucgr.B02929, Eucgr.J00686, Eucgr.B00869, Eucgr.H04633, Eucgr.D00515, Eucgr.K02303, Eucgr.B03985, Eucgr.K01255, Eucgr.E00228,
Eucgr.J02242, Eucgr.F04163, Eucgr.B03602, Eucgr.K00185, Eucgr.E00785, Eucgr.A02684, Eucgr.J01104, Eucgr.D00109, Eucgr.K02292, Eucgr.I00717, Eucgr.B02033, Eucgr.A01816, Eucgr.C04035, Eucgr.G01599, Eucgr.E03689, Eucgr.I01816, Eucgr.F04354, Eucgr.E00029, Eucgr.C02851, Eucgr.I00084, Eucgr.J01366, Eucgr.A01591, Eucgr.C02621, Eucgr.K01527, Eucgr.A01435,
Eucgr.K01892, Eucgr.F02026, Eucgr.B03933, Eucgr.G02120, Eucgr.D02530, Eucgr.J00269, Eucgr.A02794, Eucgr.E03080, Eucgr.H04442, Eucgr.J00477, Eucgr.G01593, Eucgr.L01371, Eucgr.E00138, Eucgr.H04963, Eucgr.F02879, Eucgr.F03299, Eucgr.L01282, Eucgr.B02168, Eucgr.B01699, Eucgr.J02275, Eucgr.J03191, Eucgr.J01121, Eucgr.K01508, Eucgr.H03416, Eucgr.D02544,
Eucgr.A01906, Eucgr.J02271, Eucgr.A01799, Eucgr.H04136, Eucgr.K01960, Eucgr.J03166, Eucgr.H01970, Eucgr.J02168, Eucgr.F04406, Eucgr.H04386, Eucgr.C00276, Eucgr.D02293, Eucgr.B03873, Eucgr.H00610, Eucgr.D02558, Eucgr.H02025, Eucgr.B00651, Eucgr.K02624, Eucgr.A01604, Eucgr.I02034, Eucgr.H00429, Eucgr.F00423, Eucgr.F03527, Eucgr.F03419, Eucgr.A00643,
Eucgr.C02236, Eucgr.J00314, Eucgr.F04121, Eucgr.I02762, Eucgr.E01536, Eucgr.I02228, Eucgr.K01230, Eucgr.A02837, Eucgr.I02192, Eucgr.F01562, Eucgr.A01695, Eucgr.H00182, Eucgr.G01096, Eucgr.H03878, Eucgr.F03081, Eucgr.F00264, Eucgr.I02676, Eucgr.E00166, Eucgr.A01822, Eucgr.G02855, Eucgr.K03421, Eucgr.J03010, Eucgr.G02969, Eucgr.E03956, Eucgr.G02303,
Eucgr.H00914, Eucgr.L01055, Eucgr.B02205, Eucgr.F03784, Eucgr.H03145, Eucgr.K03439, Eucgr.L03510, Eucgr.H02928, Eucgr.A02743, Eucgr.I01733, Eucgr.K02894, Eucgr.F00329, Eucgr.F02343, Eucgr.L03669, Eucgr.C02284, Eucgr.G02499, Eucgr.H04298, Eucgr.H02674, Eucgr.D01430, Eucgr.I00661, Eucgr.K03042, Eucgr.C01726, Eucgr.G03278, Eucgr.J02498, Eucgr.B01264,
Eucgr.J00736, Eucgr.C03861, Eucgr.L03111, Eucgr.H00571, Eucgr.D02118, Eucgr.B01598, Eucgr.E04157, Eucgr.D02600, Eucgr.J01092, Eucgr.K02366, Eucgr.D02070, Eucgr.H00681, Eucgr.A00142, Eucgr.I01907, Eucgr.C03457, Eucgr.F00466, Eucgr.I02713, Eucgr.C00348, Eucgr.E04063, Eucgr.E02361, Eucgr.F02561, Eucgr.C02425, Eucgr.F00033, Eucgr.J00626, Eucgr.J00776,
Eucgr.J00321, Eucgr.D01945, Eucgr.D01515, Eucgr.L01309, Eucgr.A01536, Eucgr.F02782, Eucgr.B04017, Eucgr.L01655, Eucgr.B00438, Eucgr.C00823, Eucgr.E02514, Eucgr.D02468, Eucgr.K00156, Eucgr.H01440, Eucgr.E03898, Eucgr.K01329, Eucgr.A02045, Eucgr.K01312, Eucgr.H00130, Eucgr.I00241, Eucgr.D01901, Eucgr.B02324, Eucgr.G00913, Eucgr.A02465, Eucgr.A01744,
Eucgr.G02658, Eucgr.C01792, Eucgr.L02278, Eucgr.J00336, Eucgr.J01165, Eucgr.D00891, Eucgr.I00540, Eucgr.B00347, Eucgr.C02353, Eucgr.F02166, Eucgr.F03755, Eucgr.D02160, Eucgr.F03833, Eucgr.F03689, Eucgr.J02520, Eucgr.I01474, Eucgr.F03704, Eucgr.D01919, Eucgr.G03374, Eucgr.E03246, Eucgr.F01009, Eucgr.L03290, Eucgr.A02633, Eucgr.H00927, Eucgr.H04316,
Eucgr.A02149, Eucgr.A02982, Eucgr.A00213, Eucgr.G01559, Eucgr.I01338, Eucgr.A00534, Eucgr.H04686, Eucgr.K01823, Eucgr.H05103, Eucgr.I00114, Eucgr.A01144, Eucgr.A00645, Eucgr.J02299, Eucgr.L02130, Eucgr.C01640, Eucgr.F01614, Eucgr.G02075, Eucgr.E01401, Eucgr.C03576, Eucgr.I02226, Eucgr.B02582, Eucgr.H03591, Eucgr.F01363, Eucgr.B01250, Eucgr.E00446,
Eucgr.F03300, Eucgr.E03359, Eucgr.H04235, Eucgr.G01262, Eucgr.A00607, Eucgr.C02955, Eucgr.K01699, Eucgr.B01870, Eucgr.H01619, Eucgr.F03582, Eucgr.C00248, Eucgr.I01164, Eucgr.C04216, Eucgr.C01068, Eucgr.B03487, Eucgr.L00808, Eucgr.F03880, Eucgr.E01577, Eucgr.H03314, Eucgr.H00229, Eucgr.H00367, Eucgr.F02799, Eucgr.B03252, Eucgr.B00650, Eucgr.L01860,
Eucgr.C02841, Eucgr.E04173, Eucgr.H03942, Eucgr.F04001, Eucgr.K02538, Eucgr.B02425, Eucgr.E00862, Eucgr.D02088, Eucgr.K02305, Eucgr.E02266, Eucgr.B00852, Eucgr.F00172, Eucgr.A01516, Eucgr.H00153, Eucgr.G00729, Eucgr.G00777, Eucgr.I00429, Eucgr.G02140, Eucgr.I00286, Eucgr.F03430, Eucgr.I02695, Eucgr.D00534, Eucgr.J00316, Eucgr.G01217, Eucgr.J02959,
Eucgr.C02178, Eucgr.J02800, Eucgr.H00389, Eucgr.H00391, Eucgr.F00849, Eucgr.B03776, Eucgr.C03731, Eucgr.J00795, Eucgr.E02371, Eucgr.F02182, Eucgr.J00792, Eucgr.F01031, Eucgr.E00370, Eucgr.H00745, Eucgr.K01722, Eucgr.G00591, Eucgr.K02132, Eucgr.G00815, Eucgr.H00375, Eucgr.C03472, Eucgr.E00096, Eucgr.E01875, Eucgr.D00103, Eucgr.F03329, Eucgr.K02465,
Eucgr.D00441, Eucgr.B01406, Eucgr.E01714, Eucgr.A01421, Eucgr.F04091, Eucgr.F00083, Eucgr.H02143, Eucgr.C03772, Eucgr.B02666, Eucgr.L00402, Eucgr.H00913, Eucgr.H03908, Eucgr.B01309, Eucgr.A00038, Eucgr.I01261, Eucgr.K02143, Eucgr.G00045, Eucgr.H05078, Eucgr.F02777, Eucgr.F03923, Eucgr.K02940, Eucgr.H00232, Eucgr.B00609, Eucgr.B03420, Eucgr.K02678,
Eucgr.H02568, Eucgr.F01706, Eucgr.E03984, Eucgr.J02586, Eucgr.B00870, Eucgr.H04121, Eucgr.G01925, Eucgr.F01679, Eucgr.K00237, Eucgr.E00143, Eucgr.G00991, Eucgr.J00489, Eucgr.C03555, Eucgr.C01256, Eucgr.K01521, Eucgr.F02138, Eucgr.F02489, Eucgr.K02506, Eucgr.D00003, Eucgr.G00235, Eucgr.L00195, Eucgr.I00724, Eucgr.K02912, Eucgr.E02358, Eucgr.G01765,
Eucgr.K01344, Eucgr.H03869, Eucgr.F04009, Eucgr.H00157, Eucgr.J01326, Eucgr.F03877, Eucgr.I02255, Eucgr.B04027, Eucgr.J02185, Eucgr.I02768, Eucgr.D02386, Eucgr.D00831, Eucgr.G00347, Eucgr.F00770, Eucgr.K03255, Eucgr.H03126, Eucgr.K00274, Eucgr.E01573, Eucgr.B03415, Eucgr.D02333, Eucgr.D02514, Eucgr.K01321, Eucgr.B00460, Eucgr.C03434, Eucgr.A00621,
Eucgr.J03177, Eucgr.L03520, Eucgr.K02688, Eucgr.L00814, Eucgr.I02742, Eucgr.E00343, Eucgr.F03005, Eucgr.K02995, Eucgr.E02846, Eucgr.A00506, Eucgr.E03266, Eucgr.B01111, Eucgr.G00093, Eucgr.I00313, Eucgr.E02488, Eucgr.C01653, Eucgr.B02224, Eucgr.E00888, Eucgr.I02201, Eucgr.H01207, Eucgr.H03097, Eucgr.K01422, Eucgr.D00261, Eucgr.D01701, Eucgr.K02202,
Eucgr.B02435, Eucgr.B03855, Eucgr.H03540, Eucgr.B00734, Eucgr.J00322, Eucgr.E00769, Eucgr.H02422, Eucgr.L02883, Eucgr.B01780, Eucgr.B03308, Eucgr.K01377, Eucgr.H04941, Eucgr.E03283, Eucgr.H04338, Eucgr.I02696, Eucgr.H01702, Eucgr.I00558, Eucgr.G01276, Eucgr.F04144, Eucgr.L02006, Eucgr.F03498, Eucgr.J02152, Eucgr.F02896, Eucgr.B01484, Eucgr.G02316,
Eucgr.I02275, Eucgr.G02850, Eucgr.J02890, Eucgr.F00782, Eucgr.C01253, Eucgr.B01530, Eucgr.E02687, Eucgr.G02649, Eucgr.J01807, Eucgr.C00773, Eucgr.E00319, Eucgr.L01125, Eucgr.D02639, Eucgr.F00485, Eucgr.F00123, Eucgr.L02447, Eucgr.C02434, Eucgr.H01937, Eucgr.E03355, Eucgr.F01120, Eucgr.L00026, Eucgr.J00966, Eucgr.J03124, Eucgr.F01155, Eucgr.B02417,
Eucgr.I02586, Eucgr.K01878, Eucgr.J01565, Eucgr.A00251, Eucgr.E03419, Eucgr.E03235, Eucgr.H01683, Eucgr.H03600, Eucgr.F04450, Eucgr.H01923, Eucgr.D01673, Eucgr.G01931, Eucgr.I00882, Eucgr.A00077, Eucgr.F01449, Eucgr.G00948, Eucgr.L01537, Eucgr.J00325, Eucgr.G03001, Eucgr.G03222, Eucgr.A01454, Eucgr.H03359, Eucgr.C01000, Eucgr.F02239, Eucgr.K01196,
Eucgr.B01944, Eucgr.C04322, Eucgr.L03394, Eucgr.K02568, Eucgr.F01470, Eucgr.H02279, Eucgr.F03690, Eucgr.L02340, Eucgr.A01856, Eucgr.J00603, Eucgr.F03092, Eucgr.I02611, Eucgr.H03124, Eucgr.E02008, Eucgr.C01257, Eucgr.D02127, Eucgr.G00990, Eucgr.I02085, Eucgr.C02665, Eucgr.E00307, Eucgr.G00532, Eucgr.A00878, Eucgr.K02033, Eucgr.C02017, Eucgr.L01880,
Eucgr.E04312, Eucgr.J02452, Eucgr.L00453, Eucgr.A02538, Eucgr.G02087, Eucgr.D02134, Eucgr.C02293, Eucgr.I00237, Eucgr.H01070, Eucgr.E02109, Eucgr.D01688, Eucgr.A01525, Eucgr.B00117, Eucgr.C02791, Eucgr.G01775, Eucgr.F01853, Eucgr.B03652, Eucgr.B01004, Eucgr.I00974, Eucgr.H00840, Eucgr.D02349, Eucgr.I02749, Eucgr.B03854, Eucgr.A01990, Eucgr.E01882,
Eucgr.G03403, Eucgr.K01586, Eucgr.D01452, Eucgr.G02897, Eucgr.H03165, Eucgr.K00318, Eucgr.B03460, Eucgr.L00990, Eucgr.F00613, Eucgr.C02139, Eucgr.F02981, Eucgr.B00366, Eucgr.G00756, Eucgr.J00383, Eucgr.E01747, Eucgr.B00709, Eucgr.J01552, Eucgr.K01389, Eucgr.C00887, Eucgr.F03800, Eucgr.K01295, Eucgr.I00690, Eucgr.L03350, Eucgr.H02624, Eucgr.H04041,
Eucgr.C02497, Eucgr.I02662, Eucgr.J00905, Eucgr.D02487, Eucgr.E03098, Eucgr.D00415, Eucgr.L02662, Eucgr.H02570, Eucgr.B00548, Eucgr.L00539, Eucgr.K00589, Eucgr.C01507, Eucgr.F03211, Eucgr.C01048, Eucgr.K01241, Eucgr.A02110, Eucgr.C00380, Eucgr.I02628, Eucgr.A02300, Eucgr.B01500, Eucgr.A02553, Eucgr.B03495, Eucgr.H02268, Eucgr.G02519, Eucgr.E03064,
Eucgr.C02261, Eucgr.A00866, Eucgr.H00143, Eucgr.K01313, Eucgr.F00812, Eucgr.F02159, Eucgr.C00805, Eucgr.K00391, Eucgr.H01153, Eucgr.D02032, Eucgr.H04708, Eucgr.H02293, Eucgr.B00617, Eucgr.H02364, Eucgr.G03122, Eucgr.E04204, Eucgr.K01515, Eucgr.K00134, Eucgr.F03906, Eucgr.K02138, Eucgr.I00329, Eucgr.C00453, Eucgr.K00957, Eucgr.G01519, Eucgr.H01358,
Eucgr.A02090, Eucgr.B04024, Eucgr.B01052, Eucgr.F02179, Eucgr.F00254, Eucgr.F04216, Eucgr.F04424, Eucgr.C01222, Eucgr.H00037, Eucgr.K01506, Eucgr.L00156, Eucgr.B00932, Eucgr.L01672, Eucgr.B03896, Eucgr.A02949, Eucgr.F02986, Eucgr.H03302, Eucgr.H01056, Eucgr.E01776, Eucgr.C00546, Eucgr.F04457, Eucgr.H04478, Eucgr.G01913, Eucgr.F00222, Eucgr.I01764,
Eucgr.D00434, Eucgr.C03784, Eucgr.A02144, Eucgr.F00307, Eucgr.G02865, Eucgr.F01229, Eucgr.C01445, Eucgr.K00321, Eucgr.C02387, Eucgr.B02497, Eucgr.I00418, Eucgr.C00115, Eucgr.H00118, Eucgr.C02893, Eucgr.K02739, Eucgr.B01388, Eucgr.A00103, Eucgr.I00572, Eucgr.D01219, Eucgr.G00243, Eucgr.G02453, Eucgr.J03117, Eucgr.C03411, Eucgr.D01295, Eucgr.L03146,
Eucgr.A00625, Eucgr.H04070, Eucgr.F02057, Eucgr.K01671, Eucgr.H04655, Eucgr.I01134, Eucgr.G03003, Eucgr.K01146, Eucgr.E03444, Eucgr.C04151, Eucgr.L00600, Eucgr.F00464, Eucgr.E01152, Eucgr.A01101, Eucgr.E01874, Eucgr.A02836, Eucgr.G01673, Eucgr.I00591, Eucgr.G01774, Eucgr.E02379, Eucgr.C01491, Eucgr.E01954, Eucgr.H03380, Eucgr.G03140, Eucgr.H03732,
Eucgr.L03534, Eucgr.G02738, Eucgr.F02223, Eucgr.F03862, Eucgr.L00742, Eucgr.D00253, Eucgr.J02316, Eucgr.H02001, Eucgr.H04750, Eucgr.E04232, Eucgr.K01143, Eucgr.G01686, Eucgr.D00405, Eucgr.F03638, Eucgr.D02079, Eucgr.C01031, Eucgr.F00359, Eucgr.F00701, Eucgr.I01815, Eucgr.H01417, Eucgr.H04494, Eucgr.J00777, Eucgr.F00257, Eucgr.E02652, Eucgr.E00725,
Eucgr.H04384, Eucgr.B02354, Eucgr.G00491, Eucgr.D00466, Eucgr.K01522, Eucgr.H01100, Eucgr.J02042, Eucgr.F00711, Eucgr.I02784, Eucgr.H01926, Eucgr.A00884, Eucgr.J00594, Eucgr.K00148, Eucgr.D00398, Eucgr.H03949, Eucgr.B00762, Eucgr.A02130, Eucgr.F02203, Eucgr.B00534, Eucgr.J02262, Eucgr.B02940, Eucgr.B02494, Eucgr.F01781, Eucgr.C04028, Eucgr.F00087,
Eucgr.H04914, Eucgr.B03469, Eucgr.B02744, Eucgr.H03408, Eucgr.A00598, Eucgr.E03472, Eucgr.H03414, Eucgr.G01695, Eucgr.F03882, Eucgr.J00733, Eucgr.A02725, Eucgr.C00239, Eucgr.A02242, Eucgr.H01186, Eucgr.F00976, Eucgr.B03421, Eucgr.J01757, Eucgr.C03671, Eucgr.H04033, Eucgr.A02979, Eucgr.H01083, Eucgr.E01581, Eucgr.B02718, Eucgr.K00945, Eucgr.B03783,
Eucgr.F00331, Eucgr.H01524, Eucgr.G02351, Eucgr.E01342, Eucgr.H03513, Eucgr.G02072, Eucgr.K03447, Eucgr.G01968, Eucgr.H01051, Eucgr.E04194, Eucgr.E02390, Eucgr.H00137, Eucgr.H01333, Eucgr.I00246, Eucgr.G00405, Eucgr.C01451, Eucgr.F01792, Eucgr.H04736, Eucgr.C01899, Eucgr.F00173, Eucgr.F03885, Eucgr.F02257, Eucgr.A02402, Eucgr.H04385, Eucgr.J02976,
Eucgr.H01598, Eucgr.C01801, Eucgr.F01700, Eucgr.K01928, Eucgr.H03520, Eucgr.H02631, Eucgr.I02027, Eucgr.J01412, Eucgr.B00095, Eucgr.F01629, Eucgr.G00246, Eucgr.J02590, Eucgr.H00279, Eucgr.J01188, Eucgr.G02309, Eucgr.K00961, Eucgr.K01267, Eucgr.A01293, Eucgr.G01323, Eucgr.D00979, Eucgr.G02043, Eucgr.C01254, Eucgr.C00381, Eucgr.D01239, Eucgr.A00041,
Eucgr.D00260, Eucgr.I00695, Eucgr.D02615, Eucgr.J00096, Eucgr.E02541, Eucgr.E01281, Eucgr.K02792, Eucgr.H04813, Eucgr.F02571, Eucgr.K02118, Eucgr.K00664, Eucgr.F02017, Eucgr.B03938, Eucgr.H02335, Eucgr.F02493, Eucgr.K03081, Eucgr.C02549, Eucgr.B00154, Eucgr.J01038, Eucgr.F04129, Eucgr.D01962, Eucgr.L01029, Eucgr.E00432, Eucgr.A02417, Eucgr.E02129,
Eucgr.J00663, Eucgr.L00448, Eucgr.D01694, Eucgr.L00823, Eucgr.D01615, Eucgr.K02835, Eucgr.I02469, Eucgr.A00676, Eucgr.B03588, Eucgr.B00248, Eucgr.G02094, Eucgr.I01413, Eucgr.K02760, Eucgr.K02985, Eucgr.I00248, Eucgr.C04138, Eucgr.H04096, Eucgr.I02732, Eucgr.I01117, Eucgr.A02719, Eucgr.F03096, Eucgr.F02049, Eucgr.J01119, Eucgr.B01092, Eucgr.F03342,
Eucgr.D02119, Eucgr.H02752, Eucgr.J03144, Eucgr.D00309, Eucgr.G02467, Eucgr.H02155, Eucgr.D00662, Eucgr.D02344, Eucgr.L01439, Eucgr.L01254, Eucgr.I02080, Eucgr.E04015, Eucgr.D01066, Eucgr.F01129, Eucgr.F01566, Eucgr.H01680, Eucgr.B02763, Eucgr.D01435, Eucgr.J00083, Eucgr.G03177, Eucgr.H04240, Eucgr.L00639, Eucgr.F00151, Eucgr.E01913, Eucgr.E00660,
Eucgr.B03237, Eucgr.F00024, Eucgr.J01637, Eucgr.L02767, Eucgr.C00144, Eucgr.H04904, Eucgr.J00618, Eucgr.E03977, Eucgr.B03664, Eucgr.C02650, Eucgr.I00197, Eucgr.L00817, Eucgr.C03441, Eucgr.E02240, Eucgr.I00428, Eucgr.D00084, Eucgr.E03894, Eucgr.F03208, Eucgr.E01129, Eucgr.B02628, Eucgr.F00081, Eucgr.C01608, Eucgr.K00251, Eucgr.G03182, Eucgr.A00769,
Eucgr.H04262, Eucgr.A02335, Eucgr.K00953, Eucgr.E01539, Eucgr.K01049, Eucgr.F00318, Eucgr.A02041, Eucgr.I01309, Eucgr.B01326, Eucgr.H02545, Eucgr.D01908, Eucgr.I01783, Eucgr.H00753, Eucgr.C03807, Eucgr.J00342, Eucgr.K02297, Eucgr.A01383, Eucgr.C04017, Eucgr.I01250, Eucgr.K00101, Eucgr.F02560, Eucgr.D00679, Eucgr.L01094, Eucgr.B03679, Eucgr.F01088,
Eucgr.A01709, Eucgr.B03182, Eucgr.L00340, Eucgr.D02170, Eucgr.F03093, Eucgr.H01641, Eucgr.C04105, Eucgr.B02599, Eucgr.E01587, Eucgr.A02906, Eucgr.K02327, Eucgr.D01761, Eucgr.G00231, Eucgr.H00041, Eucgr.I02710, Eucgr.H00409, Eucgr.C01481, Eucgr.C00185, Eucgr.A00705, Eucgr.A01405, Eucgr.A00549, Eucgr.F03278, Eucgr.D00719, Eucgr.D01257, Eucgr.K01848,
Eucgr.B03356, Eucgr.H00683, Eucgr.D02325, Eucgr.B02077, Eucgr.E01903, Eucgr.H01687, Eucgr.G02755, Eucgr.I00158, Eucgr.A02986, Eucgr.F02055, Eucgr.F01707, Eucgr.I01475, Eucgr.L01414, Eucgr.E02874, Eucgr.K03339, Eucgr.C02272, Eucgr.B01363, Eucgr.K01251, Eucgr.D02359, Eucgr.F03951, Eucgr.G01609, Eucgr.J02932, Eucgr.K03407, Eucgr.G00661, Eucgr.B04010,
Eucgr.B00672, Eucgr.J00320, Eucgr.F02800, Eucgr.I02091, Eucgr.F01096, Eucgr.J01968, Eucgr.K00530, Eucgr.E02396, Eucgr.K00225, Eucgr.C03236, Eucgr.F00039, Eucgr.K00774, Eucgr.F03122, Eucgr.C02838, Eucgr.I02790, Eucgr.E02758, Eucgr.A00057, Eucgr.H00142, Eucgr.H01976, Eucgr.C04106, Eucgr.D01990, Eucgr.H02962, Eucgr.I02370, Eucgr.L01682, Eucgr.H03925,
Eucgr.C00442, Eucgr.F03614, Eucgr.K02433, Eucgr.D01772, Eucgr.L01981, Eucgr.E00679, Eucgr.H00023, Eucgr.H04475, Eucgr.J02589, Eucgr.L02297, Eucgr.A01155, Eucgr.H04219, Eucgr.B00688, Eucgr.G03121, Eucgr.F03251, Eucgr.H01398, Eucgr.B02492, Eucgr.F03826, Eucgr.F02298, Eucgr.B03935, Eucgr.J02081, Eucgr.B02927, Eucgr.B02686, Eucgr.D01920, Eucgr.F03180,
Eucgr.C02240, Eucgr.E04220, Eucgr.E03054, Eucgr.G02774, Eucgr.G02378, Eucgr.G03043, Eucgr.E01563, Eucgr.J01998, Eucgr.H03552, Eucgr.C03030, Eucgr.K01428, Eucgr.B01905, Eucgr.C01266, Eucgr.G00483, Eucgr.H01196, Eucgr.A02613, Eucgr.L02193, Eucgr.G01642, Eucgr.H04929, Eucgr.K02127, Eucgr.G02991, Eucgr.G00268, Eucgr.B03545, Eucgr.B00789, Eucgr.E00580,
Eucgr.H02958, Eucgr.L01870, Eucgr.J02937, Eucgr.C00079, Eucgr.K01419, Eucgr.A02485, Eucgr.K02831, Eucgr.A01463, Eucgr.I00172, Eucgr.J02791, Eucgr.H02714, Eucgr.K02054, Eucgr.I00289, Eucgr.A00790, Eucgr.L02093, Eucgr.D02559, Eucgr.C01947, Eucgr.F02957, Eucgr.E03293, Eucgr.C00655, Eucgr.L01026, Eucgr.B01564, Eucgr.E04060, Eucgr.K01186, Eucgr.B01180,
Eucgr.J00867, Eucgr.B01237, Eucgr.A01500, Eucgr.H02547, Eucgr.J00689, Eucgr.A01991, Eucgr.B00026, Eucgr.K01918, Eucgr.J01118, Eucgr.I00713, Eucgr.B02157, Eucgr.G03023, Eucgr.L00661, Eucgr.L00070, Eucgr.D01248, Eucgr.E00525, Eucgr.A01757, Eucgr.L02809, Eucgr.I01545, Eucgr.B03189, Eucgr.L03206, Eucgr.C02743, Eucgr.K01929, Eucgr.J03193, Eucgr.G01731,
Eucgr.I00359, Eucgr.I00526, Eucgr.A02286, Eucgr.D02366, Eucgr.J00769, Eucgr.C02496, Eucgr.I01557, Eucgr.E02122, Eucgr.G01803, Eucgr.B02868, Eucgr.L01424, Eucgr.J01722, Eucgr.H03357, Eucgr.F00302, Eucgr.A00822, Eucgr.C00650, Eucgr.A01247, Eucgr.C00672, Eucgr.F01381, Eucgr.I01936, Eucgr.A02835, Eucgr.F03829, Eucgr.L02517, Eucgr.G00356, Eucgr.I01824,
Eucgr.H00802, Eucgr.B01477, Eucgr.C00420, Eucgr.C03095, Eucgr.J02996, Eucgr.D02146, Eucgr.F04314, Eucgr.A00613, Eucgr.G02891, Eucgr.H05070, Eucgr.A02963, Eucgr.G01970, Eucgr.H01116, Eucgr.G02729, Eucgr.G00487, Eucgr.I00803, Eucgr.E00766, Eucgr.A01392, Eucgr.H01074, Eucgr.J00155, Eucgr.L03713, Eucgr.C03264, Eucgr.C00602, Eucgr.H00778, Eucgr.B03380,
Eucgr.E00859, Eucgr.B01559, Eucgr.J02620, Eucgr.L02901, Eucgr.B00355, Eucgr.F01764, Eucgr.D00160, Eucgr.A01167, Eucgr.C02997, Eucgr.K03404, Eucgr.E00295, Eucgr.K01494, Eucgr.F00885, Eucgr.E01509, Eucgr.F02035, Eucgr.E04176, Eucgr.F02309, Eucgr.F03870, Eucgr.A02265, Eucgr.E02950, Eucgr.F01636, Eucgr.H03665, Eucgr.K03534, Eucgr.I02204, Eucgr.K00306,
Eucgr.J00124, Eucgr.E03016, Eucgr.G02674, Eucgr.G00398, Eucgr.A01592, Eucgr.A02236, Eucgr.F03095, Eucgr.F01070, Eucgr.H00532, Eucgr.L03131, Eucgr.C02408, Eucgr.D02089, Eucgr.L00715, Eucgr.C02141, Eucgr.F00236, Eucgr.A02858, Eucgr.A01279, Eucgr.E02278, Eucgr.G01342, Eucgr.F01505, Eucgr.H02321, Eucgr.C00306, Eucgr.G00019, Eucgr.D00903, Eucgr.I01625,
Eucgr.H02904, Eucgr.K01293, Eucgr.E01278, Eucgr.K02642, Eucgr.J00526, Eucgr.J00131, Eucgr.K01540, Eucgr.K03107, Eucgr.C03181, Eucgr.D00327, Eucgr.J03052, Eucgr.H02072, Eucgr.G01380, Eucgr.L02322, Eucgr.E00047, Eucgr.C02147, Eucgr.B00668, Eucgr.B02496, Eucgr.C01075, Eucgr.F04429, Eucgr.F00156, Eucgr.D00130, Eucgr.A00670, Eucgr.K00657, Eucgr.H03882,
Eucgr.F03661, Eucgr.K00069, Eucgr.D01234, Eucgr.H02493, Eucgr.D02043, Eucgr.H01589, Eucgr.B00900, Eucgr.D00645, Eucgr.G02876, Eucgr.I02090, Eucgr.J00785, Eucgr.H04885, Eucgr.G02321, Eucgr.K00186, Eucgr.G02563, Eucgr.C01313, Eucgr.E04355, Eucgr.A02911, Eucgr.J02232, Eucgr.L01504, Eucgr.C04140, Eucgr.G00774, Eucgr.I01434, Eucgr.B01031, Eucgr.D00700
